Pyrimidine Ribonucleosides Degradation (SMP0502395)

Organism: Campylobacter upsaliensis JV21
Category: Metabolite Pathway / Metabolic
Propagated by homology from SMP0002038

Compounds and other labels in the diagram:
3'-UMP; Ammonium; Cytidine; D-Ribose 5-phosphate; Magnesium; Phosphate; Ribose 1-phosphate; Uracil; Uridine; Uridine 2',3'-cyclic phosphate 

Summary:
Cytidine and uridine are transported through their corresponding nucleoside hydrogen symporters. Once cytidine is incorporated into the cytosol, it is deaminated through a reaction with water and a hydrogen ion through a cytidine deaminase resulting in the release of ammonium and uridine. Uridine is then lyased by a phosphate through a uridine phosphorylase resulting in the release of a uracil and an alpha-D-ribose-1-phosphate. This compound is then transformed into an isomer D-ribose 5-phosphate through an alpha-D-ribose 1,5-phosphomutase. This compound is then incorporated into the pentose phosphate pathway.